Organism: Roseicella aquatilis. Proteins placed by automatic annotation (unreviewed entries).

Sub-pathway: protoheme from protoporphyrin-IX
Step 1 of 1: protoporphyrin ferrochelatase (EC 4.98.1.1); coproporphyrin ferrochelatase (EC 4.99.1.9). Genes: hemH (EXY23_08795, A0A4R4DTF0)
  heme b + 2 H(+) = protoporphyrin IX + Fe(2+) [RHEA:22584]
  Fe-coproporphyrin III + 2 H(+) = coproporphyrin III + Fe(2+) [RHEA:49572]

Pathway: protoheme biosynthesis (porphyrin-containing compound metabolism) in Roseicella aquatilis.
